Organism: Erigeron canadensis
Source: MapMan bin assignment (PLAZA 5.0)

Genes assigned to this bin (8):
ECA232G4620, ECA233G3952, ECA233G4692, ECA236G2912, ECA236G4501, ECA240G0273, ECA246G4832, ECA246G4836

MapMan bin: Protein modification > phosphorylation > TKL protein kinase superfamily > protein kinase (LRR-XV)
Identifier: 18.4.1.15
Parent bin: Protein modification > phosphorylation > TKL protein kinase superfamily
